A KEGG organism pathway
Organism: Pseudomonas atacamensis (Prokaryotes > Bacteria > other Gammaproteobacteria > Pseudomonas)
The steps and any description are KEGG's general ones. This genome's genes are matched to them by orthology.
Only part of this genome's gene assignments is listed here.

Reactions:
alpha-Aminopropiononitrile => Alanine. alpha-Aminopropiononitrile + 2 H2O <=> Alanine + Ammonia (R03542, EC 3.5.5.1). Catalysed by nitrilase: JWU58_13940.
gamma-Amino-gamma-cyanobutanoate => Glutamate. gamma-Amino-gamma-cyanobutanoate + 2 H2O <=> Glutamate + Ammonia (R01887, EC 3.5.5.1). Catalysed by nitrilase: JWU58_13940.
3-Cyano-L-alanine => gamma-Glutamyl-beta-cyanoalanine. 3-Cyano-L-alanine + L-Glutamate <=> gamma-Glutamyl-beta-cyanoalanine + H2O (R03970, EC 2.3.2.2). Catalysed by gamma-glutamyltranspeptidase / glutathione hydrolase: ggt (JWU58_05225), ggt (JWU58_10805).
3-Aminopropiononitrile => gamma-Glutamyl-beta-aminopropiononitrile. 3-Aminopropiononitrile + L-Glutamate <=> gamma-Glutamyl-beta-aminopropiononitrile + H2O (R03971, EC 2.3.2.2). Catalysed by gamma-glutamyltranspeptidase / glutathione hydrolase: ggt.
Dhurrin => (S)-4-Hydroxymandelonitrile. Dhurrin + H2O <=> (S)-4-Hydroxymandelonitrile + beta-D-Glucose (R10035, EC 3.2.1.21). Catalysed by beta-glucosidase: bglX (JWU58_21090).
Glycine => Hydrogen cyanide. Glycine + 2 Acceptor <=> Hydrogen cyanide + CO2 + 2 Reduced acceptor (R05704, EC 1.4.99.5). Catalysed by hydrogen cyanide synthase HcnB: hcnB (JWU58_10960); hydrogen cyanide synthase HcnC: hcnC (JWU58_10965).
Prunasin => Mandelonitrile. Prunasin + H2O <=> Mandelonitrile + D-Glucose (R02558, EC 3.2.1.21). Catalysed by beta-glucosidase: bglX.
Amygdalin => Prunasin. Prunasin + D-Glucose <=> Amygdalin + H2O (R02985, EC 3.2.1.21). Catalysed by beta-glucosidase: bglX.
Lotaustralin => (2R)-2-Hydroxy-2-methylbutanenitrile. Lotaustralin + H2O <=> (2R)-2-Hydroxy-2-methylbutanenitrile + beta-D-Glucose (R10039, EC 3.2.1.21). Catalysed by beta-glucosidase: bglX.
Linamarin => Acetone cyanohydrin. Linamarin + H2O <=> Acetone cyanohydrin + beta-D-Glucose (R10040, EC 3.2.1.21). Catalysed by beta-glucosidase: bglX.

The pathway described above: Cyanoamino acid metabolism - Pseudomonas atacamensis
KEGG pathway pata00460
Class: Metabolism > Metabolism of other amino acids
